MapMan bin: RNA processing > RNA surveillance > mRNA deadenylation-dependent decay > mRNA deadenylation > CCR4-NOT complex > component NOT4
Species: Digitaria exilis
Database: MapMan bin assignment (PLAZA 5.0)
Identifier: 16.4.2.1.2.6
Parent bin: RNA processing > RNA surveillance > mRNA deadenylation-dependent decay > mRNA deadenylation > CCR4-NOT complex

Genes assigned to this bin (5):
Dexi5A01G0002290, Dexi5B01G0002370, Dexi6A01G0019030, Dexi6A01G0019040, Dexi6B01G0017940
